Organism: Porphyromonas gingivalis W83, genome GCF_000007585.1 (Bacteroidota); 6 of 12 orthologous groups of one pathway present.

- RlmH, 23S rRNA pseudoU1915 N3-methylase RlmH (COG1576; EC 2.1.1.177): PG_RS09255 (WP_004584700.1, 157 aa)
  pseudouridine(1915) in 23S rRNA + S-adenosyl-L-methionine = N(3)-methylpseudouridine(1915) in 23S rRNA + S-adenosyl-L-homocysteine + H(+)
- RlmK, 23S rRNA G2069 N7-methylase RlmK or C1962 C5-methylase RlmI (COG1092; EC 2.1.1.264): PG_RS01620 (WP_005873791.1, 401 aa)
  guanosine(2069) in 23S rRNA + S-adenosyl-L-methionine = N(2)-methylguanosine(2069) in 23S rRNA + S-adenosyl-L-homocysteine + H(+)
- RlmL, 23S rRNA G2445 N2-methylase RlmL (COG0116; EC 2.1.1.173): PG_RS06000 (WP_010956292.1, 484 aa)
  guanosine(2445) in 23S rRNA + S-adenosyl-L-methionine = N(2)-methylguanosine(2445) in 23S rRNA + S-adenosyl-L-homocysteine + H(+)
- RlmN, 23S rRNA A2503 and tRNA A37 adenine C2-methylase RlmN (COG0820; EC 2.1.1.192): PG_RS09130 (WP_080502172.1, 352 aa)
  (1) adenosine(2503) in 23S rRNA + 2 reduced [2Fe-2S]-[ferredoxin] + 2 S-adenosyl-L-methionine = 2-methyladenosine(2503) in 23S rRNA + 5'-deoxyadenosine + L-methionine + 2 oxidized [2Fe-2S]-[ferredoxin] + S-adenosyl-L-homocysteine. (2) adenosine(37) in tRNA + 2 reduced [2Fe-2S]-[ferredoxin] + 2 S-adenosyl-L-methionine = 2-methyladenosine(37) in tRNA + 5'-deoxyadenosine + L-methionine + 2 oxidized [2Fe-2S]-[ferredoxin] + S-adenosyl-L-homocysteine
- RlhA, 23S rRNA C2501 and tRNA U34 5'-hydroxylation protein RlhA/YrrN/YrrO (COG0826): PG_RS03305 (WP_005873578.1, 635 aa), PG_RS06805 (WP_010956336.1, 414 aa)
- RluA, 23S rRNA- or tRNA-specific pseudouridine synthase RluA (COG0564; EC 5.4.99.28;EC 5.4.99.29): PG_RS03195 (WP_039417577.1, 361 aa), PG_RS05445 (WP_005874405.1, 227 aa), PG_RS07505 (WP_012457490.1, 324 aa)
  uridine(32) in tRNA = pseudouridine(32) in tRNA; uridine(746) in 23S rRNA = pseudouridine(746) in 23S rRNA
Not found in this genome: RlmE (COG0293), RlmF (COG3129), RlmJ (COG2961), RlmM (COG2933), MrnC (COG1939), YhaM (COG3481)

Pathway or system: 23S rRNA modification.
